Pyridoxal 5'-phosphate salvage in Methylorubrum extorquens AM1

Class: Cofactor metabolism. Proteins placed by automatic annotation (unreviewed entries).

Sub-pathway: pyridoxal 5'-phosphate from pyridoxine 5'-phosphate
Step 1 of 1: pyridoxal 5'-phosphate synthase (EC 1.4.3.5). Genes: pdxH (MexAM1_META1p4692, C5AR47)
  pyridoxine 5'-phosphate + O2 = pyridoxal 5'-phosphate + H2O2 [RHEA:15149]
  pyridoxamine 5'-phosphate + O2 + H2O = pyridoxal 5'-phosphate + H2O2 + NH4(+) [RHEA:15817]
